Organism: Povalibacter uvarum. Proteins placed by automatic annotation (unreviewed entries).

Sub-pathway: sn-glycerol 3-phosphate from glycerol
Step 1 of 1: glycerol kinase (EC 2.7.1.30). Genes: glpK (HNQ60_002164, A0A841HKC7)
  glycerol + ATP = sn-glycerol 3-phosphate + ADP + H(+) [RHEA:21644]

Pathway: glycerol degradation via glycerol kinase pathway (polyol metabolism) in Povalibacter uvarum.
